Organism: Thellungiella parvula
Source: TparvulaCyc enzyme list, placed on PMN pathways by enzyme name (computationally predicted pathway/genome database)

Reactions in order:
1. a jasmonate + L-leucine + ATP => a jasmonoyl-L-leucine + AMP + diphosphate (EC 6.3)
   enzyme: jasmonoyl-leucine synthetase, encoded by TP6G03450
2. a jasmonate + L-valine + ATP => a jasmonoyl-L-valine + AMP + diphosphate (EC 6.3)
   enzyme: jasmonoyl-valine synthetase, encoded by TP6G03450
3. a jasmonate + L-isoleucine + ATP => a jasmonoyl-L-isoleucine + AMP + diphosphate (EC 6.3)
   enzyme: jasmonyl-isoleucine synthetase, encoded by TP6G03450
   follows step 1
4. a jasmonate + L-glutamine + ATP => a jasmonoyl-glutamine + AMP + diphosphate (EC 6.3)
   no enzyme is linked to this step in the database
   follows step 1, 2

Genes (1): TP6G03450

Pathway name: jasmonoyl-amino acid conjugates biosynthesis II

Identifier: PWY-6233
Synonyms: jasmonate-amino acid conjugates biosynthesis; JA-amino acid conjugates biosynthesis; jasmonic acid-amino acid conjugates biosynthesis; jasmonoyl-amino acid biosynthesis; jasmonyl-amino acid conjugates biosynthesis
Pathway class: Jasmonate Biosynthesis
Linked pathways: a jasmonate -> jasmonic acid biosynthesis; (-)-jasmonate -> jasmonic acid biosynthesis
Evidence in the reference record: computational

Summary (from the reference record of this pathway):
Jasmonates an important class of compounds related to jasmonic acid, are found throughout the plant kingdom as well as in fungi [PMID 17513307]. These compounds may participate in a number of biological processes including resistance to herbivores and some pathogens, protection against ozone, senescence, and reproductive development (reviewed in [PMID 19025383, 17513307]). Many different jasmonate precursors and jasmonate derivatives have biological activity, including jasmonyl (JA)-amino acid conjugates. Different species may have a different array of JA-amino acid conjugates, and the biological activity of each compound may differ between species. For example, jasmonyl-isoleucine (JA-Ile) has been shown to have biological activity in a number of different plants, including Arabidopsis thaliana [PMID 15258265, 18247047], Nicotiana attenuata[PMID 17273867, 17085687], Achyranthes bidentata [PMID 18812165], barley [PMID 9315685], tomato [PMID 18458331], rice [PMID 9013895] and others. In Arabidopsis thaliana, JA-Ile promotes the interaction between COI1 (an F-box) protein and the JAZ1 repressor protein. In this manner, JA-Ile is believed to help destabilize the JAZ1 repressor and thereby promote JA-responsive transcription [PMID 17637677]. COI1 and JAZ homologs have been found in other plants, such as tomato, where they also bind in a JA-Ile-dependent manner, [PMID 18458331], indicating that JA-Ile might have a similar function in other plant species. Additional studies in Arabidopsis thaliana suggest that the specific isomeric forms of the same jasmonate can have very different biological effects [PMID 19349968]. Interestingly, in Polygonum longisetum, a weed commonly found in Japan, a treatment of 100 uM JA-Ile fails to stimulate the normal JA-responsive emissions of volatile sesquiterpenes indicating that even JA-Ile may not be similarly effective in all plants. Other differences in biological activity have been observed across species for many other conjugates including JA-ACC, JA-leucine, and JA-valine. In N.attenuata, jasmonate signaling is an important part of the response to herbivory [PMID 17513307]. The level of JA as well as JA-Ile, JA-Leu, JA-Val, and JA-Gln all rise in response to wounding and treatment with oral secretions from the herbivorous tobacco hornworm. On the other hand, JA-Trp, JA-Met, and JA-ACC have not been detected in this species [PMID 17513307]. JA-Ile is involved in herbivore resistance [PMID 17085687], but JA-Val and JA-Leu do not appear to stimulate herbivore defense responses [PMID 18065562]. It is unclear whether these are storage forms of JA or catabolic intermediates. Another important phytohormone, indole-3-acetic acid (IAA), can be conjugated with several amino acids, as shown in the indole-3-acetate inactivation VIII pathway for Arabidopsis thaliana. Some of these compounds, such as IAA-aspartate are targeted for further breakdown ([PMID 9733548], (see indole-3-acetate inactivation IV), while others, such as, IAA-alanine may serve as storage forms. A family of amido hydrolases can release free, active IAA from some of these "storage" IAA conjugates [PMID 7792259, 10072397]. But, to date, no JA-amido hydrolases (that can release free JA from the amino acid conjugates) have been identified in plants. However, this enzymatic activity has been detected in the fungus, Botryodiplodia theobromae [PMID 9141491]. Further work will be required to determine the metabolic and functional fate of the "inactive" JA-amino acid conjugates identified in N. attenuata. Reduced levels of JAR4 and JAR6 transcripts lead to lower levels of JA-Ile, JA-Leu, and JA-Val, suggesting that the in vivo synthesis of these compounds requires these enzymes. JA-Gln levels are not affected in these mutants, indicating that at least one other enzyme capable of generating jasmonyl-amino acid conjugates exists in this species [PMID 17273867, 17085687].
